# Nrp1
Organism: Rattus norvegicus (translated from human by orthology)
Evidence: text mining, prediction, high-throughput screens or automatic expansion of pathway diagrams; not curated as such by hand
Identifier: Q9QWJ9
Protein name: Neuropilin-1

Text-mined or predicted regulation:
1. Sp1 (Transcription factor Sp1) induces transcription of Nrp1 [ExTRI, ReMap, DoRothEA confidence D; PMID 12577308, 19590177, 20739403, 20950431]
2. A0A0G2JSI8 induces transcription of Nrp1 [ExTRI, HTRIdb, ReMap, DoRothEA confidence D; PMID 20739403, 20610535]
3. Atf4 (Cyclic AMP-dependent transcription factor ATF-4) induces transcription of Nrp1 [ExTRI; PMID 18172307]
4. Hand2 (Heart- and neural crest derivatives-expressed protein 2) induces transcription of Nrp1 [GEREDB; PMID 12613541]
5. Max (Protein max) induces transcription of Nrp1 [ExTRI; PMID 21482825]
6. Nfe2l2 (Nuclear factor erythroid 2-related factor 2) induces transcription of Nrp1 [ExTRI; PMID 17875699]
7. Nr4a2 induces transcription of Nrp1 [ExTRI; PMID 16638018]
8. Pax3 induces transcription of Nrp1 [ExTRI; PMID 20950431]
9. Prox1 induces transcription of Nrp1 [ExTRI, ReMap, DoRothEA confidence D; PMID 18815287]
10. Ssrp1 (FACT complex subunit SSRP1) induces transcription of Nrp1 [ExTRI; PMID 17178835]
11. Tfap2a induces transcription of Nrp1 [ExTRI; PMID 20459791]
12. Transcription factors without a cited paper, each regulates transcription of Nrp1: A0A0A0MY02, A0A8I5ZMT2, A0A8I5ZW83, A0A8I6ADX8, A6JDG0, A6JX14, A6JXS1, A6K7B1, A6KC47, Atf3, Cdx2, Cebpb, Creb1, Cux1, Elf3, Eomes, Etv4, Fosl2, Foxm1, Foxo1, Foxp1, Gata6, Hhex, Hnf1b, Irf1, Jun, Jund, Kdm5b, Klf6, Mafb, Nfic, Nr1h2, Nr2f6, Onecut1, Pdx1, Rela, Runx2, Rxra, Smad3, Smad4, Sox13, Sox9, Tcf12, Tcf7l2, Tead4, Twist1, Zeb1, Zfp658 [ReMap, DoRothEA confidence D]; A0A8I5ZMQ8 [ENCODE-proximal, PAZAR, DoRothEA confidence D]; A6IHU9, Gata2, Mitf, Spi1, Tfap2c, Tp53 [PAZAR, DoRothEA confidence D]; Fos, Foxa1, Gata3, Hnf4a [PAZAR, ReMap, DoRothEA confidence B]; Nr3c1 [ARACNe-GTEx, ReMap, DoRothEA confidence C]